Cysteine Metabolism in Pricia antarctica DSM 23421
Subsystem of EMBL GEMs Pricia antarctica DSM 23421, a genome-scale metabolic model of Pricia antarctica DSM 23421. It holds 12 reactions and 19 genes.
The model file names no subsystems; reactions are grouped by the subsystem or pathway that their identifiers have in BiGG, VMH, KEGG or MetaCyc, so a group may be only a fragment of its pathway.

- Cys-Gly + H2O → L-Cysteine + Glycine in the cytosol. Alanyl aminopeptidase (cys-gly) (EC 3.4.13.18), encoded by WP_091867465.1 or WP_091869055.1 or WP_091869144.1.
- L-Cysteine + H2O → Hydrogen sulfide + Ammonium + Pyruvate in the cytosol. Cysteine Desulfhydrase (EC 4.4.1.8), encoded by WP_091865075.1 or WP_091872037.1 or WP_091873982.1.
- O-Acetyl-L-serine + Hydrogen sulfide → Acetate + L-Cysteine + H+ in the cytosol. Cysteine synthase (EC 2.5.1.65), encoded by WP_091867822.1 or WP_091872044.1.
- L-Cysteine → L-Alanine + Sulfur in the cytosol. Cysteine desulfurase, encoded by WP_091869055.1.
- 2-Oxoglutarate + L-Cysteine ⇌ L-Glutamate + Mercaptopyruvate in the cytosol. Cysteine transaminase (EC 2.6.1.3), encoded by WP_091871970.1.
- ATP + GTP + H2O + Sulfate → Adenosine 5'-phosphosulfate + GDP + Phosphate + Diphosphate in the cytosol. Sulfate adenyltransferase (EC 2.7.7.4), encoded by WP_091871418.1 or (WP_091870486.1 and WP_091872015.1).
- Adenosine 5'-phosphosulfate + ATP → ADP + H+ + 3'-Phosphoadenylyl sulfate in the cytosol. Adenylyl-sulfate kinase (EC 2.7.1.25), encoded by WP_091870478.1 or WP_091870538.1 or (WP_091870486.1 and WP_091872015.1).
- 3'-Phosphoadenylyl sulfate + Reduced thioredoxin → 2 H+ + Adenosine 3',5'-bisphosphate + Sulfite + Oxidized thioredoxin in the cytosol. Phosphoadenylyl-sulfate reductase (thioredoxin) (EC 1.8.4.8), encoded by WP_091867182.1 or WP_091872020.1 or WP_091873802.1 or (WP_091867182.1 and WP_091872020.1) or (WP_091872020.1 and WP_091873802.1).
- H2O + Adenosine 3',5'-bisphosphate → AMP + Phosphate in the cytosol. 3',5'-bisphosphate nucleotidase (EC 3.1.3.7), encoded by WP_091870469.1.
- Acetyl-CoA + L-Serine ⇌ O-Acetyl-L-serine + Coenzyme A in the cytosol. Serine O-acetyltransferase (EC 2.3.1.30), encoded by WP_091867824.1.
- O-Acetyl-L-serine + Thiosulfate → Acetate + S-Sulfo-L-cysteine in the cytosol. O-acetyl-L-serine sulfhydrylase (EC 2.5.1.47), encoded by WP_091867822.1.
- 2 Reduced glutathione + S-Sulfo-L-cysteine → L-Cysteine + Oxidized glutathione + H+ + Sulfite in the cytosol. S-sulfo-L-cysteine sulfite lyase, no gene assigned.

Genes: WP_091870478.1, WP_091870538.1, WP_091870486.1, WP_091872015.1, WP_091867465.1, WP_091869055.1, WP_091869144.1, WP_091870469.1, WP_091865075.1, WP_091872037.1, WP_091873982.1, WP_091867822.1, WP_091872044.1, WP_091871970.1, WP_091867182.1, WP_091872020.1, WP_091873802.1, WP_091871418.1, WP_091867824.1